L-methionine biosynthesis via de novo pathway in Sphingomonas ginsenosidimutans

Class: Amino-acid biosynthesis. Proteins placed by automatic annotation (unreviewed entries).

Sub-pathway: L-homocysteine from O-succinyl-L-homoserine
Step 1 of 1. Genes: metZ (COA17_02350, A0A2A4I310)
  O-succinyl-L-homoserine + hydrogen sulfide = L-homocysteine + succinate [RHEA:27826]

Sub-pathway: L-homoserine from L-aspartate
Step 1 of 3: aspartate kinase (EC 2.7.2.4). Genes: COA17_06780 (A0A2A4I0W9)
  L-aspartate + ATP = 4-phospho-L-aspartate + ADP [RHEA:23776]
Step 2 of 3: aspartate-semialdehyde dehydrogenase (EC 1.2.1.11). Genes: asd (COA17_10855, A0A2A4HUT2)
  L-aspartate 4-semialdehyde + phosphate + NADP(+) = 4-phospho-L-aspartate + NADPH + H(+) [RHEA:24284]

Sub-pathway: L-methionine from L-homocysteine (MetH route)
Step 1 of 1: methionine synthase (EC 2.1.1.13). Genes: metH (COA17_02050, A0A2A4I0V2)
  (6S)-5-methyl-5,6,7,8-tetrahydrofolate + L-homocysteine = (6S)-5,6,7,8-tetrahydrofolate + L-methionine [RHEA:11172]

Sub-pathway: O-acetyl-L-homoserine from L-homoserine
Step 1 of 1: homoserine O-acetyltransferase (EC 2.3.1.31). Genes: metXA (COA17_09080, A0A2A4HZD6)
  L-homoserine + acetyl-CoA = O-acetyl-L-homoserine + CoA [RHEA:13701]

Not placed at a step:
Other members. Genes: COA17_13245 (A0A2A4HXM2)
